Phytoene biosynthesis in Streptomyces griseoloalbus

Class: Carotenoid biosynthesis. Proteins placed by automatic annotation (unreviewed entries).

Other members. Genes: FHS32_002314 (A0A7W8BLP2), FHS32_005383 (A0A7W8BUC7)
